Organism: Phyllostachys edulis
Source: MapMan bin assignment (PLAZA 5.0)

Genes assigned to this bin (5):
PH02Gene05165, PH02Gene17123, PH02Gene29042, PH02Gene31340, PH02Gene38464

MapMan bin: Photosynthesis > photophosphorylation > chlororespiration > NADH dehydrogenase-like (NDH) complex > assembly and maintenance > Cpn60 chaperonin heterodimer > subunit beta
Identifier: 1.1.8.1.6.2.2
Parent bin: Photosynthesis > photophosphorylation > chlororespiration > NADH dehydrogenase-like (NDH) complex > assembly and maintenance > Cpn60 chaperonin heterodimer
